# Protein modification > lipidation > glycophosphatidylinositol (GPI) anchor addition > GPI transamidase complex > component PIG-S

Organism: Sequoiadendron giganteum
Source: MapMan bin assignment (PLAZA 5.0)

Genes assigned to this bin (2):
- SEGI_34191
- SEGI_35984

Identifier: 18.3.4.2.2
Parent bin: Protein modification > lipidation > glycophosphatidylinositol (GPI) anchor addition > GPI transamidase complex
